Organism: Erigeron canadensis
Source: MapMan bin assignment (PLAZA 5.0)

Genes assigned to this bin (7):
ECA233G1801 ECA233G1875 ECA233G3273 ECA233G4490 ECA233G5686 ECA234G0251 ECA234G4298

MapMan bin: External stimuli response > symbiont > arbuscule branching > transcription factor (MIG1)
Identifier: 26.10.2.4
Parent bin: External stimuli response > symbiont > arbuscule branching
